Pathway: Glyoxylate and dicarboxylate metabolism - Clostridium tetani 12124569
KEGG pathway ctet00630
Organism: Clostridium tetani 12124569 (Prokaryotes > Bacteria > Clostridia > Clostridium)
Genes are placed on KEGG's reference pathway by orthology. The organism may not use every step.
Class: Metabolism > Carbohydrate metabolism

## Reactions
- Acetyl-CoA => Acetoacetyl-CoA. 2 Acetyl-CoA <=> CoA + Acetoacetyl-CoA (R00238, EC 2.3.1.9). Catalysed by acetyl-CoA C-acetyltransferase: BN906_00325.
- (R)-3-Hydroxybutanoyl-CoA => Crotonoyl-CoA. (R)-3-Hydroxybutanoyl-CoA <=> Crotonoyl-CoA + H2O (R03027, EC 4.2.1.55). Catalysed by 3-hydroxybutyryl-CoA dehydratase: maoC (BN906_00740).
- Glycine => Ammonia. Glycine + Tetrahydrofolate + NAD+ <=> 5,10-Methylenetetrahydrofolate + Ammonia + CO2 + NADH + H+ (R01221, EC 1.4.1.27). Catalysed by dihydrolipoyl dehydrogenase: BN906_02244.
- L-Glutamate => L-threo-3-Methylaspartate. L-threo-3-Methylaspartate <=> L-Glutamate (R00262, EC 5.4.99.1). Catalysed by methylaspartate mutase sigma subunit: mutS_3 (BN906_02817); methylaspartate mutase epsilon subunit: mutE (BN906_02815).
- L-threo-3-Methylaspartate => Mesaconate. L-threo-3-Methylaspartate <=> Mesaconate + Ammonia (R03696, EC 4.3.1.2). Catalysed by methylaspartate ammonia-lyase: BN906_02814.
- L-Glutamate => L-Glutamine. ATP + L-Glutamate + Ammonia <=> ADP + Orthophosphate + L-Glutamine (R00253, EC 6.3.1.2). Catalysed by glutamine synthetase: BN906_00154.
- D-Glycerate => 2-Phospho-D-glycerate. D-Glycerate + ATP <=> 2-Phospho-D-glycerate + ADP (R08572, EC 2.7.1.165). Catalysed by glycerate 2-kinase: BN906_00736.
- N-Formylderivatives => Formate. L-Formylkynurenine + H2O <=> Formate + L-Kynurenine (R01959, EC 3.5.1.9). Catalysed by arylformamidase: BN906_02009.
